Trehalose biosynthesis in Rhodopseudomonas rhenobacensis

Class: Glycan biosynthesis. Proteins placed by automatic annotation (unreviewed entries).

Member: trehalose-phosphatase (EC 3.1.3.12). Genes: HNR60_004341 (A0A7W7Z7N9)
  alpha,alpha-trehalose 6-phosphate + H2O = alpha,alpha-trehalose + phosphate [RHEA:23420]
Other members. Genes: HNR60_003556 (A0A7W8E1D7)
